# Valine, leucine and isoleucine degradation - Candidatus Megaera polyxenophila
KEGG pathway mpoy00280
Organism: Candidatus Megaera polyxenophila (Prokaryotes > Bacteria > Alphaproteobacteria > Megaera)
Derived from the reference map by orthology, which does not show that the pathway is active here.
Only part of this genome's gene assignments is listed here.
Class: Metabolism > Amino acid metabolism

[Reactions]
Enzyme N6-(dihydrolipoyl)lysine => Enzyme N6-(lipoyl)lysine. Enzyme N6-(dihydrolipoyl)lysine + NAD+ <=> Enzyme N6-(lipoyl)lysine + NADH + H+ (R07618, EC 1.8.1.4). Catalysed by dihydrolipoyl dehydrogenase: lpdA (N3Z16_00940), lpdA (N3Z16_08310).
